Organism: Fragaria vesca
Source: MapMan bin assignment (PLAZA 5.0)

Component CHLD (1):
FvH4_3g28280

Component CHLH (1):
FvH4_6g23800

Component CHLI (1):
FvH4_3g08130

Accessory component GUN4 (1):
FvH4_4g10790

MapMan bin: Coenzyme metabolism > chlorophyll metabolism > chlorophyll biosynthesis > magnesium-chelatase complex
Identifier: 7.13.1.1
Parent bin: Coenzyme metabolism > chlorophyll metabolism > chlorophyll biosynthesis
Child terms with annotated genes: Coenzyme metabolism > chlorophyll metabolism > chlorophyll biosynthesis > magnesium-chelatase complex > component CHLD (1); Coenzyme metabolism > chlorophyll metabolism > chlorophyll biosynthesis > magnesium-chelatase complex > component CHLH (1); Coenzyme metabolism > chlorophyll metabolism > chlorophyll biosynthesis > magnesium-chelatase complex > component CHLI (1); Coenzyme metabolism > chlorophyll metabolism > chlorophyll biosynthesis > magnesium-chelatase complex > accessory component GUN4 (1)
